Organism: Streptococcus criceti HS-6. Proteins placed by automatic annotation (unreviewed entries).

Sub-pathway: chorismate from D-erythrose 4-phosphate and phosphoenolpyruvate
Step 1 of 7: 3-deoxy-7-phosphoheptulonate synthase (EC 2.5.1.54). Genes: STRCR_0847 (G5JS69), STRCR_0848 (G5JS70)
  D-erythrose 4-phosphate + phosphoenolpyruvate + H2O = 7-phospho-2-dehydro-3-deoxy-D-arabino-heptonate + phosphate [RHEA:14717]
Step 2 of 7: 3-dehydroquinate synthase (EC 4.2.3.4). Genes: aroB (STRCR_1787, G5JQA4)
  7-phospho-2-dehydro-3-deoxy-D-arabino-heptonate = 3-dehydroquinate + phosphate [RHEA:21968]
Step 3 of 7: 3-dehydroquinate dehydratase (EC 4.2.1.10). Genes: aroD (STRCR_1789, G5JQA6)
  3-dehydroquinate = 3-dehydroshikimate + H2O [RHEA:21096]
Step 4 of 7: shikimate dehydrogenase (NADP(+)) (EC 1.1.1.25). Genes: aroE (STRCR_1788, G5JQA5)
  shikimate + NADP(+) = 3-dehydroshikimate + NADPH + H(+) [RHEA:17737]
Step 5 of 7: shikimate kinase (EC 2.7.1.71). Genes: aroK (STRCR_1213, G5JTW3)
  shikimate + ATP = 3-phosphoshikimate + ADP + H(+) [RHEA:13121]
Step 6 of 7: 3-phosphoshikimate 1-carboxyvinyltransferase (EC 2.5.1.19). Genes: aroA (STRCR_1212, G5JTW2)
  3-phosphoshikimate + phosphoenolpyruvate = 5-O-(1-carboxyvinyl)-3-phosphoshikimate + phosphate [RHEA:21256]
Step 7 of 7: chorismate synthase (EC 4.2.3.5). Genes: aroC (STRCR_1786, G5JQA3)
  5-O-(1-carboxyvinyl)-3-phosphoshikimate = chorismate + phosphate [RHEA:21020]

Pathway: chorismate biosynthesis (metabolic intermediate biosynthesis) in Streptococcus criceti HS-6.
